Protein lipoylation via exogenous pathway in Staphylococcus saprophyticus subsp. saprophyticus ATCC 15305 = NCTC 7292

Class: Protein modification. Proteins placed by automatic annotation (unreviewed entries).

Sub-pathway: protein N(6)-(lipoyl)lysine from lipoate
Step 1 of 2: lipoate--protein ligase (EC 6.3.1.20). Genes: SSP1757 (Q49WF7)
  L-lysyl-[lipoyl-carrier protein] + (R)-lipoate + ATP = N(6)-[(R)-lipoyl]-L-lysyl-[lipoyl-carrier protein] + AMP + diphosphate + H(+) [RHEA:49288]
